# Glycerolipid metabolism - Brucella inopinata
KEGG pathway bio00561
Organism: Brucella inopinata (Prokaryotes > Bacteria > Alphaproteobacteria > Brucella)
Derived from the reference map by orthology, which does not show that the pathway is active here.
Class: Metabolism > Lipid metabolism

Reactions:
- 1-Acyl-sn-glycerol 3-phosphate => Phosphatidate. Phosphatidate + CoA <=> 1-Acyl-sn-glycerol 3-phosphate + Acyl-CoA (R02241, EC 2.3.1.51). Catalysed by 1-acyl-sn-glycerol-3-phosphate acyltransferase: BR141012304_10723.
- Glycerol => sn-Glycerol 3-phosphate. ATP + Glycerol <=> ADP + sn-Glycerol 3-phosphate (R00847, EC 2.7.1.30). Catalysed by glycerol kinase: BR141012304_20279.
- Acyl phosphate + sn-Glycerol 3-phosphate => 1-Acyl-sn-glycerol 3-phosphate. Acyl phosphate + sn-Glycerol 3-phosphate <=> 1-Acyl-sn-glycerol 3-phosphate + Orthophosphate (R12241, EC 2.3.1.275). Catalysed by acyl phosphate:glycerol-3-phosphate acyltransferase: BR141012304_20429.
- 1,2-Diacyl-sn-glycerol => Phosphatidate. ATP + 1,2-Diacyl-sn-glycerol <=> ADP + Phosphatidate (R02240, EC 2.7.1.107). Catalysed by diacylglycerol kinase (ATP): dgkA (BR141012304_11619).
- Glycerone => Glycerone phosphate. Phosphoenolpyruvate + Glycerone <=> Pyruvate + Glycerone phosphate (R01012, EC 2.7.1.121). Catalysed by phosphoenolpyruvate---glycerone phosphotransferase subunit DhaK: BR141012304_11067, BR141012304_11069; phosphoenolpyruvate---glycerone phosphotransferase subunit DhaL: BR141012304_11068, BR141012304_11070.
- D-Glyceraldehyde <=> D-Glycerate. D-Glyceraldehyde + NAD+ + H2O <=> D-Glycerate + NADH + H+ (R01752, EC 1.2.1.3). Catalysed by aldehyde dehydrogenase (NAD+): BR141012304_20349, BR141012304_20796.
- D-Glycerate => 2-Phospho-D-glycerate. D-Glycerate + ATP <=> 2-Phospho-D-glycerate + ADP (R08572, EC 2.7.1.165). Catalysed by glycerate 2-kinase: BR141012304_10196.
- Acyl-[acyl-carrier protein] => Acyl phosphate. Acyl-[acyl-carrier protein] + Orthophosphate <=> Acyl phosphate + Acyl-carrier protein (R12240, EC 2.3.1.274). Catalysed by phosphate acyltransferase: plsX (BR141012304_11875).
